A KEGG organism pathway
Organism: Aminobacter aminovorans (Prokaryotes > Bacteria > Alphaproteobacteria > Aminobacter)
Projected from a reference pathway through KEGG orthologs, so not all of it need apply to this organism.

## Genes
* AA2016_0227: endonuclease III [K10773; EC 3.2.2.-, 4.2.99.18]
* AA2016_4811: hypothetical protein [K03575; EC 3.2.2.31]
* AA2016_5503: 5-hydroxymethyluracil DNA glycosylase [K10563; EC 3.2.2.23, 4.2.99.18]
* AA2016_1770: DNA-3-methyladenine glycosidase [K01247; EC 3.2.2.21]
* AA2016_5143: 3-methyladenine DNA glycosylase [K01246; EC 3.2.2.20]
* AA2016_1906: hypothetical protein [K21929; EC 3.2.2.27]
* AA2016_4635: SPO1 DNA polymerase [K21929; EC 3.2.2.27]
* AA2016_4670: Phage SPO1 DNA polymerase-like protein [K21929; EC 3.2.2.27]
* AA2016_1023: exodeoxyribonuclease III [K01142; EC 3.1.11.2]
* AA2016_3331: exodeoxyribonuclease III [K01142; EC 3.1.11.2]
* AA2016_3580: exodeoxyribonuclease III [K01142; EC 3.1.11.2]
* AA2016_0291: DNA polymerase I [K02335; EC 2.7.7.7]
* AA2016_3394: single-stranded DNA exonuclease [K07462; EC 3.1.-.-]
* AA2016_2818: NAD-dependent DNA ligase LigA [K01972; EC 6.5.1.2]

This pathway is Base excision repair - Aminobacter aminovorans.
KEGG pathway aak03410
Class: Genetic Information Processing > Replication and repair

Base excision repair (BER) is the predominant DNA damage repair pathway for the processing of small base lesions, derived from oxidation and alkylation damages. BER is normally defined as DNA repair initiated by lesion-specific DNA glycosylases and completed by either of the two sub-pathways: short-patch BER where only one nucleotide is replaced and long-patch BER where 2-13 nucleotides are replaced. Each sub-pathway of BER relies on the formation of protein complexes that assemble at the site of the DNA lesion and facilitate repair in a coordinated fashion. This process of complex formation appears to provide an increase in specificity and efficiency to the BER pathway, thereby facilitating the maintenance of genome integrity by preventing the accumulation of highly toxic repair intermediates.
